Peptidoglycan recycling in Mesorhizobium amorphae CCNWGS0123

Class: Cell wall biogenesis. Proteins placed by automatic annotation (unreviewed entries).

Member: anhydro-N-acetylmuramic acid kinase (EC 2.7.1.170). Genes: anmK (MEA186_33104, G6YKT5)
  1,6-anhydro-N-acetyl-beta-muramate + ATP + H2O = N-acetyl-D-muramate 6-phosphate + ADP + H(+) [RHEA:24952]
